ecHepG2 (ecModels, ecHepG2): Isolated (part 2 of 2)
Organism: Homo sapiens
354 reactions and 348 genes.

169. (No99)
   pmet_HMR_9577 [cytosol] + 2.8058e-05 prot_Q13705 [extracellular] → ADP [cytosol] + phosphoprotein [cytosol]
   Genes: ACVR2B

170. (No100)
   pmet_HMR_9577 [cytosol] + 1.7361 prot_P51957 [extracellular] → ADP [cytosol] + phosphoprotein [cytosol]
   Genes: NEK4

171. (No101)
   pmet_HMR_9577 [cytosol] + 2.8058e-05 prot_Q04771 [extracellular] → ADP [cytosol] + phosphoprotein [cytosol]
   Genes: ACVR1

172. (No102)
   pmet_HMR_9577 [cytosol] + 5.0505e-06 prot_O75716 [extracellular] → ADP [cytosol] + phosphoprotein [cytosol]
   Genes: STK16

173. (No103)
   pmet_HMR_9577 [cytosol] + 1.7361 prot_Q96RG2 [extracellular] → ADP [cytosol] + phosphoprotein [cytosol]
   Genes: PASK

174. (No104)
   pmet_HMR_9577 [cytosol] + 1.7361 prot_O00506 [extracellular] → ADP [cytosol] + phosphoprotein [cytosol]
   Genes: STK25

175. (No105)
   pmet_HMR_9577 [cytosol] + 2.8058e-05 prot_O94806 [extracellular] → ADP [cytosol] + phosphoprotein [cytosol]
   Genes: PRKD3

176. (No106)
   pmet_HMR_9577 [cytosol] + 1.7361 prot_Q2M2I8 [extracellular] → ADP [cytosol] + phosphoprotein [cytosol]
   Genes: AAK1

177. (No107)
   pmet_HMR_9577 [cytosol] + 0.00099206 prot_Q07002 [extracellular] → ADP [cytosol] + phosphoprotein [cytosol]
   Genes: CDK18

178. (No108)
   pmet_HMR_9577 [cytosol] + 1.7361 prot_P51955 [extracellular] → ADP [cytosol] + phosphoprotein [cytosol]
   Genes: NEK2

179. (No109)
   pmet_HMR_9577 [cytosol] + 1.7361 prot_Q15418 [extracellular] → ADP [cytosol] + phosphoprotein [cytosol]
   Genes: RPS6KA1

180. (No110)
   pmet_HMR_9577 [cytosol] + 1.7361 prot_Q15831 [extracellular] → ADP [cytosol] + phosphoprotein [cytosol]
   Genes: STK11

181. (No111)
   pmet_HMR_9577 [cytosol] + 1.7361 prot_O00141 [extracellular] → ADP [cytosol] + phosphoprotein [cytosol]
   Genes: SGK1

182. (No112)
   pmet_HMR_9577 [cytosol] + 1.7361 prot_Q9HC98 [extracellular] → ADP [cytosol] + phosphoprotein [cytosol]
   Genes: NEK6

183. (No113)
   pmet_HMR_9577 [cytosol] + 1.7361 prot_Q8TD19 [extracellular] → ADP [cytosol] + phosphoprotein [cytosol]
   Genes: NEK9

184. (No114)
   pmet_HMR_9577 [cytosol] + 1.7361 prot_Q96GX5 [extracellular] → ADP [cytosol] + phosphoprotein [cytosol]
   Genes: MASTL

185. (No115)
   pmet_HMR_9577 [cytosol] + 2.8058e-05 prot_P27037 [extracellular] → ADP [cytosol] + phosphoprotein [cytosol]
   Genes: ACVR2A

186. (No116)
   pmet_HMR_9577 [cytosol] + 1.7361 prot_O14578 [extracellular] → ADP [cytosol] + phosphoprotein [cytosol]
   Genes: CIT

187. (No117)
   pmet_HMR_9577 [cytosol] + 2.8058e-05 prot_Q16512 [extracellular] → ADP [cytosol] + phosphoprotein [cytosol]
   Genes: PKN1

188. (No118)
   pmet_HMR_9577 [cytosol] + 0.00099206 prot_P24941 [extracellular] → ADP [cytosol] + phosphoprotein [cytosol]
   Genes: CDK2

189. (No119)
   pmet_HMR_9577 [cytosol] + 1.7361 prot_Q9BRS2 [extracellular] → ADP [cytosol] + phosphoprotein [cytosol]
   Genes: RIOK1

190. (No120)
   pmet_HMR_9577 [cytosol] + 2.1368e-06 prot_P35269 [extracellular] → ADP [cytosol] + phosphoprotein [cytosol]
   Genes: GTF2F1

191. (No121)
   pmet_HMR_9577 [cytosol] + 1.7361 prot_Q8TDR2 [extracellular] → ADP [cytosol] + phosphoprotein [cytosol]
   Genes: STK35

192. (No122)
   pmet_HMR_9577 [cytosol] + 1.7361 prot_Q96J92 [extracellular] → ADP [cytosol] + phosphoprotein [cytosol]
   Genes: WNK4

193. (No123)
   0.003268 prot_P36507 [extracellular] + pmet_HMR_9577 [cytosol] → ADP [cytosol] + phosphoprotein [cytosol]
   Genes: MAP2K2

194. (No124)
   5.291e-05 prot_Q92630 [extracellular] + pmet_HMR_9577 [cytosol] → ADP [cytosol] + phosphoprotein [cytosol]
   Genes: DYRK2

195. (No125)
   pmet_HMR_9577 [cytosol] + 1.7361 prot_Q99640 [extracellular] → ADP [cytosol] + phosphoprotein [cytosol]
   Genes: PKMYT1

196. (No126)
   pmet_HMR_9577 [cytosol] + 1.7361 prot_Q9P2K8 [extracellular] → ADP [cytosol] + phosphoprotein [cytosol]
   Genes: EIF2AK4

197. (No127)
   pmet_HMR_9577 [cytosol] + 2.1368e-06 prot_P14314 [extracellular] → ADP [cytosol] + phosphoprotein [cytosol]
   Genes: PRKCSH

198. (No128)
   pmet_HMR_9577 [cytosol] + 1.7361 prot_Q9BYT3 [extracellular] → ADP [cytosol] + phosphoprotein [cytosol]
   Genes: STK33

199. (No129)
   pmet_HMR_9577 [cytosol] + 1.7361 prot_O96013 [extracellular] → ADP [cytosol] + phosphoprotein [cytosol]
   Genes: PAK4

200. (No130)
   pmet_HMR_9577 [cytosol] + 0.0010684 prot_Q02779 [extracellular] → ADP [cytosol] + phosphoprotein [cytosol]
   Genes: MAP3K10

201. (No131)
   pmet_HMR_9577 [cytosol] + 1.7361 prot_O95835 [extracellular] → ADP [cytosol] + phosphoprotein [cytosol]
   Genes: LATS1

202. (No132)
   pmet_HMR_9577 [cytosol] + 2.1368e-06 prot_O43741 [extracellular] → ADP [cytosol] + phosphoprotein [cytosol]
   Genes: PRKAB2

203. (No133)
   pmet_HMR_9577 [cytosol] + 1.7361 prot_P04049 [extracellular] → ADP [cytosol] + phosphoprotein [cytosol]
   Genes: RAF1

204. (No134)
   pmet_HMR_9577 [cytosol] + 1.7361 prot_Q13131 [extracellular] → ADP [cytosol] + phosphoprotein [cytosol]
   Genes: PRKAA1

205. (No135)
   pmet_HMR_9577 [cytosol] + 0.00099206 prot_P49336 [extracellular] → ADP [cytosol] + phosphoprotein [cytosol]
   Genes: CDK8

206. (No136)
   pmet_HMR_9577 [cytosol] + 5.291e-05 prot_Q6XUX3 [extracellular] → ADP [cytosol] + phosphoprotein [cytosol]
   Genes: DSTYK

207. (No137)
   pmet_HMR_9577 [cytosol] + 1.7361 prot_P78368 [extracellular] → ADP [cytosol] + phosphoprotein [cytosol]
   Genes: CSNK1G2

208. (No138)
   pmet_HMR_9577 [cytosol] + 0.00099206 prot_P50613 [extracellular] → ADP [cytosol] + phosphoprotein [cytosol]
   Genes: CDK7

209. (No139)
   pmet_HMR_9577 [cytosol] + 2.1368e-06 prot_O43187 [extracellular] → ADP [cytosol] + phosphoprotein [cytosol]
   Genes: IRAK2

210. (No140)
   pmet_HMR_9577 [cytosol] + 2.8058e-05 prot_Q14012 [extracellular] → ADP [cytosol] + phosphoprotein [cytosol]
   Genes: CAMK1

211. (No141)
   pmet_HMR_9577 [cytosol] + 1.7361 prot_O75116 [extracellular] → ADP [cytosol] + phosphoprotein [cytosol]
   Genes: ROCK2

212. (No142)
   pmet_HMR_9577 [cytosol] + 1.7361 prot_Q9P289 [extracellular] → ADP [cytosol] + phosphoprotein [cytosol]
   Genes: STK26

213. (No143)
   pmet_HMR_9577 [cytosol] + 1.7361 prot_Q9H2K8 [extracellular] → ADP [cytosol] + phosphoprotein [cytosol]
   Genes: TAOK3

214. (No144)
   pmet_HMR_9577 [cytosol] + 1.7361 prot_P78362 [extracellular] → ADP [cytosol] + phosphoprotein [cytosol]
   Genes: SRPK2

215. (No145)
   pmet_HMR_9577 [cytosol] + 0.0010684 prot_O43318 [extracellular] → ADP [cytosol] + phosphoprotein [cytosol]
   Genes: MAP3K7

216. (No146)
   pmet_HMR_9577 [cytosol] + 0.00099206 prot_P11802 [extracellular] → ADP [cytosol] + phosphoprotein [cytosol]
   Genes: CDK4

217. (No147)
   pmet_HMR_9577 [cytosol] + 2.8058e-05 prot_P36896 [extracellular] → ADP [cytosol] + phosphoprotein [cytosol]
   Genes: ACVR1B

218. (No148)
   pmet_HMR_9577 [cytosol] + 1.7361 prot_P51956 [extracellular] → ADP [cytosol] + phosphoprotein [cytosol]
   Genes: NEK3

219. (No149)
   pmet_HMR_9577 [cytosol] + 1.7361 prot_Q96S38 [extracellular] → ADP [cytosol] + phosphoprotein [cytosol]
   Genes: RPS6KC1

220. (No150)
   pmet_HMR_9577 [cytosol] + 0.00099206 prot_P50750 [extracellular] → ADP [cytosol] + phosphoprotein [cytosol]
   Genes: CDK9

221. (No151)
   pmet_HMR_9577 [cytosol] + 2.1368e-06 prot_O43172 [extracellular] → ADP [cytosol] + phosphoprotein [cytosol]
   Genes: PRPF4

222. (No152)
   pmet_HMR_9577 [cytosol] + 1.7361 prot_P11309 [extracellular] → ADP [cytosol] + phosphoprotein [cytosol]
   Genes: PIM1

223. (No153)
   pmet_HMR_9577 [cytosol] + 1.7361 prot_Q13546 [extracellular] → ADP [cytosol] + phosphoprotein [cytosol]
   Genes: RIPK1

224. (No154)
   pmet_HMR_9577 [cytosol] + 1.7361 prot_Q96PY6 [extracellular] → ADP [cytosol] + phosphoprotein [cytosol]
   Genes: NEK1

225. (No155)
   0.003268 prot_Q13163 [extracellular] + pmet_HMR_9577 [cytosol] → ADP [cytosol] + phosphoprotein [cytosol]
   Genes: MAP2K5

226. (No156)
   pmet_HMR_9577 [cytosol] + 1.7361 prot_Q9NSY1 [extracellular] → ADP [cytosol] + phosphoprotein [cytosol]
   Genes: BMP2K

227. (No157)
   pmet_HMR_9577 [cytosol] + 1.7361 prot_Q6SA08 [extracellular] → ADP [cytosol] + phosphoprotein [cytosol]
   Genes: TSSK4

228. (No158)
   pmet_HMR_9577 [cytosol] + 1.7361 prot_Q6PHR2 [extracellular] → ADP [cytosol] + phosphoprotein [cytosol]
   Genes: ULK3

229. (No159)
   pmet_HMR_9577 [cytosol] + 1.7361 prot_O15530 [extracellular] → ADP [cytosol] + phosphoprotein [cytosol]
   Genes: PDPK1

230. (No160)
   pmet_HMR_9577 [cytosol] + 1.7361 prot_Q8N4C8 [extracellular] → ADP [cytosol] + phosphoprotein [cytosol]
   Genes: MINK1

231. (No161)
   pmet_HMR_9577 [cytosol] + 1.7361 prot_P48730 [extracellular] → ADP [cytosol] + phosphoprotein [cytosol]
   Genes: CSNK1D

232. (No162)
   pmet_HMR_9577 [cytosol] + 1.7361 prot_P57058 [extracellular] → ADP [cytosol] + phosphoprotein [cytosol]
   Genes: HUNK

233. (No163)
   pmet_HMR_9577 [cytosol] + 1.7361 prot_P31749 [extracellular] → ADP [cytosol] + phosphoprotein [cytosol]
   Genes: AKT1

234. (No164)
   pmet_HMR_9577 [cytosol] + 0.020042 prot_O00444 [extracellular] → ADP [cytosol] + phosphoprotein [cytosol]
   Genes: PLK4

235. (No165)
   pmet_HMR_9577 [cytosol] + 0.0010684 prot_O95382 [extracellular] → ADP [cytosol] + phosphoprotein [cytosol]
   Genes: MAP3K6

236. (No166)
   pmet_HMR_9577 [cytosol] + 1.4172e-05 prot_P22694 [extracellular] → ADP [cytosol] + phosphoprotein [cytosol]
   Genes: PRKACB

237. (No167)
   5.291e-05 prot_O43781 [extracellular] + pmet_HMR_9577 [cytosol] → ADP [cytosol] + phosphoprotein [cytosol]
   Genes: DYRK3

238. (No168)
   pmet_HMR_9577 [cytosol] + 1.7361 prot_Q5VT25 [extracellular] → ADP [cytosol] + phosphoprotein [cytosol]
   Genes: CDC42BPA

239. (No169)
   pmet_HMR_9577 [cytosol] + 2.8058e-05 prot_Q13557 [extracellular] → ADP [cytosol] + phosphoprotein [cytosol]
   Genes: CAMK2D

240. (No170)
   pmet_HMR_9577 [cytosol] + 0.020042 prot_Q9NYY3 [extracellular] → ADP [cytosol] + phosphoprotein [cytosol]
   Genes: PLK2

241. (No171)
   pmet_HMR_9577 [cytosol] + 1.7361 prot_Q86UE8 [extracellular] → ADP [cytosol] + phosphoprotein [cytosol]
   Genes: TLK2

242. (No172)
   pmet_HMR_9577 [cytosol] + 1.7361 prot_O14936 [extracellular] → ADP [cytosol] + phosphoprotein [cytosol]
   Genes: CASK

243. (No173)
   pmet_HMR_9577 [cytosol] + 1.7361 prot_P21675 [extracellular] → ADP [cytosol] + phosphoprotein [cytosol]
   Genes: TAF1

244. (No174)
   pmet_HMR_9577 [cytosol] + 2.8058e-05 prot_Q13555 [extracellular] → ADP [cytosol] + phosphoprotein [cytosol]
   Genes: CAMK2G

245. (No175)
   pmet_HMR_9577 [cytosol] + 1.7361 prot_Q13153 [extracellular] → ADP [cytosol] + phosphoprotein [cytosol]
   Genes: PAK1

246. (No176)
   pmet_HMR_9577 [cytosol] + 1.7361 prot_Q13315 [extracellular] → ADP [cytosol] + phosphoprotein [cytosol]
   Genes: ATM

247. (No177)
   pmet_HMR_9577 [cytosol] + 1.7361 prot_O14757 [extracellular] → ADP [cytosol] + phosphoprotein [cytosol]
   Genes: CHEK1

248. (No178)
   pmet_HMR_9577 [cytosol] + 1.7361 prot_Q9UL54 [extracellular] → ADP [cytosol] + phosphoprotein [cytosol]
   Genes: TAOK2

249. (No179)
   pmet_HMR_9577 [cytosol] + 1.7361 prot_Q9NRM7 [extracellular] → ADP [cytosol] + phosphoprotein [cytosol]
   Genes: LATS2

250. (No180)
   pmet_HMR_9577 [cytosol] + 1.7361 prot_Q9Y6M4 [extracellular] → ADP [cytosol] + phosphoprotein [cytosol]
   Genes: CSNK1G3

251. (No181)
   pmet_HMR_9577 [cytosol] + 1.7361 prot_Q8TDX7 [extracellular] → ADP [cytosol] + phosphoprotein [cytosol]
   Genes: NEK7

252. (No182)
   pmet_HMR_9577 [cytosol] + 1.7361 prot_Q8TAS1 [extracellular] → ADP [cytosol] + phosphoprotein [cytosol]
   Genes: UHMK1

253. (No183)
   pmet_HMR_9577 [cytosol] + 2.8058e-05 prot_P17252 [extracellular] → ADP [cytosol] + phosphoprotein [cytosol]
   Genes: PRKCA

254. (No184)
   pmet_HMR_9577 [cytosol] + 0.00099206 prot_Q9BWU1 [extracellular] → ADP [cytosol] + phosphoprotein [cytosol]
   Genes: CDK19

255. (No185)
   pmet_HMR_9577 [cytosol] + 0.00028345 prot_O15264 [extracellular] → ADP [cytosol] + phosphoprotein [cytosol]
   Genes: MAPK13

256. (No186)
   pmet_HMR_9577 [cytosol] + 1.7361 prot_O60566 [extracellular] → ADP [cytosol] + phosphoprotein [cytosol]
   Genes: BUB1B

257. (No187)
   pmet_HMR_9577 [cytosol] + 1.7361 prot_Q96Q15 [extracellular] → ADP [cytosol] + phosphoprotein [cytosol]
   Genes: SMG1

258. (No188)
   5.291e-05 prot_Q13627 [extracellular] + pmet_HMR_9577 [cytosol] → ADP [cytosol] + phosphoprotein [cytosol]
   Genes: DYRK1A

259. (No189)
   pmet_HMR_9577 [cytosol] + 1.7361 prot_P15056 [extracellular] → ADP [cytosol] + phosphoprotein [cytosol]
   Genes: BRAF

260. (No190)
   pmet_HMR_9577 [cytosol] + 1.7361 prot_Q9BXM7 [extracellular] → ADP [cytosol] + phosphoprotein [cytosol]
   Genes: PINK1

261. (No191)
   pmet_HMR_9577 [cytosol] + 1.7361 prot_P11801 [extracellular] → ADP [cytosol] + phosphoprotein [cytosol]
   Genes: PSKH1

262. (No192)
   pmet_HMR_9577 [cytosol] + 1.7361 prot_O60229 [extracellular] → ADP [cytosol] + phosphoprotein [cytosol]
   Genes: KALRN

263. (No193)
   pmet_HMR_9577 [cytosol] + 2.8058e-05 prot_Q6P5Z2 [extracellular] → ADP [cytosol] + phosphoprotein [cytosol]
   Genes: PKN3

264. (No194)
   pmet_HMR_9577 [cytosol] + 1.7361 prot_Q7L7X3 [extracellular] → ADP [cytosol] + phosphoprotein [cytosol]
   Genes: TAOK1

265. (No195)
   pmet_HMR_9577 [cytosol] + 1.7361 prot_Q9Y2K2 [extracellular] → ADP [cytosol] + phosphoprotein [cytosol]
   Genes: SIK3

266. (No196)
   pmet_HMR_9577 [cytosol] + 1.7361 prot_Q86SG6 [extracellular] → ADP [cytosol] + phosphoprotein [cytosol]
   Genes: NEK8

267. (No197)
   pmet_HMR_9577 [cytosol] + 1.7361 prot_O75676 [extracellular] → ADP [cytosol] + phosphoprotein [cytosol]
   Genes: RPS6KA4

268. (No198)
   pmet_HMR_9577 [cytosol] + 1.7361 prot_P54646 [extracellular] → ADP [cytosol] + phosphoprotein [cytosol]
   Genes: PRKAA2

269. (No199)
   pmet_HMR_9577 [cytosol] + 1.7361 prot_Q96PN8 [extracellular] → ADP [cytosol] + phosphoprotein [cytosol]
   Genes: TSSK3

270. (No200)
   pmet_HMR_9577 [cytosol] + 1.7361 prot_P49137 [extracellular] → ADP [cytosol] + phosphoprotein [cytosol]
   Genes: MAPKAPK2

271. (No201)
   pmet_HMR_9577 [cytosol] + 1.7361 prot_Q86Z02 [extracellular] → ADP [cytosol] + phosphoprotein [cytosol]
   Genes: HIPK1

272. (No202)
   pmet_HMR_9577 [cytosol] + 1.7361 prot_Q9NRP7 [extracellular] → ADP [cytosol] + phosphoprotein [cytosol]
   Genes: STK36

273. (No203)
   pmet_HMR_9577 [cytosol] + 2.8058e-05 prot_P37173 [extracellular] → ADP [cytosol] + phosphoprotein [cytosol]
   Genes: TGFBR2

274. (No204)
   pmet_HMR_9577 [cytosol] + 1.7361 prot_Q9H093 [extracellular] → ADP [cytosol] + phosphoprotein [cytosol]
   Genes: NUAK2

275. (No205)
   pmet_HMR_9577 [cytosol] + 2.8058e-05 prot_P41743 [extracellular] → ADP [cytosol] + phosphoprotein [cytosol]
   Genes: PRKCI

276. (No206)
   pmet_HMR_9577 [cytosol] + 1.7361 prot_Q9NRH2 [extracellular] → ADP [cytosol] + phosphoprotein [cytosol]
   Genes: SNRK

277. (No207)
   pmet_HMR_9577 [cytosol] + 5.0505e-06 prot_Q05655 [extracellular] → ADP [cytosol] + phosphoprotein [cytosol]
   Genes: PRKCD

278. (No208)
   pmet_HMR_9577 [cytosol] + 1.7361 prot_Q9UEE5 [extracellular] → ADP [cytosol] + phosphoprotein [cytosol]
   Genes: STK17A

279. (No209)
   pmet_HMR_9577 [cytosol] + 1.7361 prot_Q00535 [extracellular] → ADP [cytosol] + phosphoprotein [cytosol]
   Genes: CDK5

280. (No210)
   pmet_HMR_9577 [cytosol] + 2.8058e-05 prot_Q14296 [extracellular] → ADP [cytosol] + phosphoprotein [cytosol]
   Genes: FASTK

281. (No211)
   pmet_HMR_9577 [cytosol] + 1.7361 prot_Q9Y3S1 [extracellular] → ADP [cytosol] + phosphoprotein [cytosol]
   Genes: WNK2

282. (No212)
   pmet_HMR_9577 [cytosol] + 5.0505e-06 prot_Q14680 [extracellular] → ADP [cytosol] + phosphoprotein [cytosol]
   Genes: MELK

283. (No213)
   pmet_HMR_9577 [cytosol] + 1.7361 prot_Q86UX6 [extracellular] → ADP [cytosol] + phosphoprotein [cytosol]
   Genes: STK32C

284. (No214)
   pmet_HMR_9577 [cytosol] + 1.7361 prot_Q13418 [extracellular] → ADP [cytosol] + phosphoprotein [cytosol]
   Genes: ILK

285. (No215)
   pmet_HMR_9577 [cytosol] + 5.0505e-06 prot_P30291 [extracellular] → ADP [cytosol] + phosphoprotein [cytosol]
   Genes: WEE1

286. (No216)
   pmet_HMR_9577 [cytosol] + 0.00028345 prot_Q13164 [extracellular] → ADP [cytosol] + phosphoprotein [cytosol]
   Genes: MAPK7

287. (No217)
   pmet_HMR_9577 [cytosol] + 0.020042 prot_P53350 [extracellular] → ADP [cytosol] + phosphoprotein [cytosol]
   Genes: PLK1

288. (No218)
   pmet_HMR_9577 [cytosol] + 0.00099206 prot_Q9NYV4 [extracellular] → ADP [cytosol] + phosphoprotein [cytosol]
   Genes: CDK12

289. (No219)
   pmet_HMR_9577 [cytosol] + 1.7361 prot_O43293 [extracellular] → ADP [cytosol] + phosphoprotein [cytosol]
   Genes: DAPK3

290. (No220)
   pmet_HMR_9577 [cytosol] + 1.7361 prot_Q96C45 [extracellular] → ADP [cytosol] + phosphoprotein [cytosol]
   Genes: ULK4

291. (No221)
   pmet_HMR_9577 [cytosol] + 1.7361 prot_Q12851 [extracellular] → ADP [cytosol] + phosphoprotein [cytosol]
   Genes: MAP4K2

292. (No222)
   0.003268 prot_Q96KB5 [extracellular] + pmet_HMR_9577 [cytosol] → ADP [cytosol] + phosphoprotein [cytosol]
   Genes: PBK

293. (No223)
   pmet_HMR_9577 [cytosol] + 2.1368e-06 prot_Q8NB16 [extracellular] → ADP [cytosol] + phosphoprotein [cytosol]
   Genes: MLKL

294. (No224)
   0.003268 prot_Q02750 [extracellular] + pmet_HMR_9577 [cytosol] → ADP [cytosol] + phosphoprotein [cytosol]
   Genes: MAP2K1

295. (No225)
   pmet_HMR_9577 [cytosol] + 1.7361 prot_Q9HCP0 [extracellular] → ADP [cytosol] + phosphoprotein [cytosol]
   Genes: CSNK1G1

296. (No226)
   pmet_HMR_9577 [cytosol] + 1.7361 prot_O43683 [extracellular] → ADP [cytosol] + phosphoprotein [cytosol]
   Genes: BUB1

297. (No227)
   pmet_HMR_9577 [cytosol] + 0.0010684 prot_Q9Y2U5 [extracellular] → ADP [cytosol] + phosphoprotein [cytosol]
   Genes: MAP3K2

298. (No228)
   pmet_HMR_9577 [cytosol] + 1.7361 prot_Q9H0K1 [extracellular] → ADP [cytosol] + phosphoprotein [cytosol]
   Genes: SIK2

299. (No229)
   pmet_HMR_9577 [cytosol] + 0.00099206 prot_P06493 [extracellular] → ADP [cytosol] + phosphoprotein [cytosol]
   Genes: CDK1

300. (No230)
   pmet_HMR_9577 [cytosol] + 2.8058e-05 prot_Q02156 [extracellular] → ADP [cytosol] + phosphoprotein [cytosol]
   Genes: PRKCE

301. (No231)
   pmet_HMR_9577 [cytosol] + 1.7361 prot_Q6DT37 [extracellular] → ADP [cytosol] + phosphoprotein [cytosol]
   Genes: CDC42BPG

302. (No232)
   pmet_HMR_9577 [cytosol] + 1.7361 prot_Q9NZJ5 [extracellular] → ADP [cytosol] + phosphoprotein [cytosol]
   Genes: EIF2AK3

303. (No233)
   pmet_HMR_9577 [cytosol] + 1.7361 prot_Q96S44 [extracellular] → ADP [cytosol] + phosphoprotein [cytosol]
   Genes: TP53RK

304. (No234)
   pmet_HMR_9577 [cytosol] + 1.7361 prot_O95747 [extracellular] → ADP [cytosol] + phosphoprotein [cytosol]
   Genes: OXSR1

305. (No235)
   pmet_HMR_9577 [cytosol] + 0.0010684 prot_Q16584 [extracellular] → ADP [cytosol] + phosphoprotein [cytosol]
   Genes: MAP3K11

306. (No236)
   pmet_HMR_9577 [cytosol] + 0.020042 prot_Q9H4B4 [extracellular] → ADP [cytosol] + phosphoprotein [cytosol]
   Genes: PLK3

307. (No237)
   pmet_HMR_9577 [cytosol] + 1.7361 prot_Q13535 [extracellular] → ADP [cytosol] + phosphoprotein [cytosol]
   Genes: ATR

308. (No238)
   pmet_HMR_9577 [cytosol] + 1.7361 prot_Q9UBS0 [extracellular] → ADP [cytosol] + phosphoprotein [cytosol]
   Genes: RPS6KB2

309. (No239)
   5.291e-05 prot_P49760 [extracellular] + pmet_HMR_9577 [cytosol] → ADP [cytosol] + phosphoprotein [cytosol]
   Genes: CLK2

310. (No240)
   pmet_HMR_9577 [cytosol] + 1.7361 prot_O75385 [extracellular] → ADP [cytosol] + phosphoprotein [cytosol]
   Genes: ULK1

311. (No241)
   pmet_HMR_9577 [cytosol] + 1.7361 prot_P51812 [extracellular] → ADP [cytosol] + phosphoprotein [cytosol]
   Genes: RPS6KA3

312. (No242)
   pmet_HMR_9577 [cytosol] + 1.7361 prot_O75460 [extracellular] → ADP [cytosol] + phosphoprotein [cytosol]
   Genes: ERN1

313. (No243)
   pmet_HMR_9577 [cytosol] + 1.7361 prot_O14976 [extracellular] → ADP [cytosol] + phosphoprotein [cytosol]
   Genes: GAK

314. (No244)
   pmet_HMR_9577 [cytosol] + 1.7361 prot_Q96GD4 [extracellular] → ADP [cytosol] + phosphoprotein [cytosol]
   Genes: AURKB

315. (No245)
   5.291e-05 prot_P49761 [extracellular] + pmet_HMR_9577 [cytosol] → ADP [cytosol] + phosphoprotein [cytosol]
   Genes: CLK3

316. (No246)
   pmet_HMR_9577 [cytosol] + 1.7361 prot_Q13177 [extracellular] → ADP [cytosol] + phosphoprotein [cytosol]
   Genes: PAK2

317. (No247)
   pmet_HMR_9577 [cytosol] + 0.0010684 prot_Q6ZN16 [extracellular] → ADP [cytosol] + phosphoprotein [cytosol]
   Genes: MAP3K15

318. (No248)
   pmet_HMR_9577 [cytosol] + 1.7361 prot_Q6ZMQ8 [extracellular] → ADP [cytosol] + phosphoprotein [cytosol]
   Genes: LMTK1

319. (No249)
   pmet_HMR_9577 [cytosol] + 1.7361 prot_P53671 [extracellular] → ADP [cytosol] + phosphoprotein [cytosol]
   Genes: LIMK2

320. (No250)
   pmet_HMR_9577 [cytosol] + 1.7361 prot_P57078 [extracellular] → ADP [cytosol] + phosphoprotein [cytosol]
   Genes: RIPK4

321. (No251)
   pmet_HMR_9577 [cytosol] + 1.7361 prot_Q9UHD2 [extracellular] → ADP [cytosol] + phosphoprotein [cytosol]
   Genes: TBK1

322. (No252)
   pmet_HMR_9577 [cytosol] + 1.7361 prot_O96017 [extracellular] → ADP [cytosol] + phosphoprotein [cytosol]
   Genes: CHEK2

323. (No253)
   pmet_HMR_9577 [cytosol] + 1.7361 prot_P51617 [extracellular] → ADP [cytosol] + phosphoprotein [cytosol]
   Genes: IRAK1

324. (No254)
   pmet_HMR_9577 [cytosol] + 0.00099206 prot_Q15131 [extracellular] → ADP [cytosol] + phosphoprotein [cytosol]
   Genes: CDK10

325. (No255)
   pmet_HMR_9577 [cytosol] + 1.7361 prot_P11274 [extracellular] → ADP [cytosol] + phosphoprotein [cytosol]
   Genes: BCR

326. (No256)
   pmet_HMR_9577 [cytosol] + 0.00028345 prot_P53778 [extracellular] → ADP [cytosol] + phosphoprotein [cytosol]
   Genes: MAPK12

327. (No257)
   pmet_HMR_9577 [cytosol] + 2.1368e-06 prot_P31321 [extracellular] → ADP [cytosol] + phosphoprotein [cytosol]
   Genes: PRKAR1B

328. (No258)
   pmet_HMR_9577 [cytosol] + 1.7361 prot_Q99570 [extracellular] → ADP [cytosol] + phosphoprotein [cytosol]
   Genes: PIK3R4

329. (No259)
   pmet_HMR_9577 [cytosol] + 1.7361 prot_P53355 [extracellular] → ADP [cytosol] + phosphoprotein [cytosol]
   Genes: DAPK1

330. (No260)
   pmet_HMR_9577 [cytosol] + 1.7361 prot_Q9NWZ3 [extracellular] → ADP [cytosol] + phosphoprotein [cytosol]
   Genes: IRAK4

331. (No261)
   pmet_HMR_9577 [cytosol] + 1.7361 prot_Q86V86 [extracellular] → ADP [cytosol] + phosphoprotein [cytosol]
   Genes: PIM3

332. (No262)
   pmet_HMR_9577 [cytosol] + 1.7361 prot_Q9UKI8 [extracellular] → ADP [cytosol] + phosphoprotein [cytosol]
   Genes: TLK1

333. (No263)
   pmet_HMR_9577 [cytosol] + 1.7361 prot_Q9UEW8 [extracellular] → ADP [cytosol] + phosphoprotein [cytosol]
   Genes: STK39

334. (No264)
   pmet_HMR_9577 [cytosol] + 1.7361 prot_Q9Y5S2 [extracellular] → ADP [cytosol] + phosphoprotein [cytosol]
   Genes: CDC42BPB

335. (No265)
   pmet_HMR_9577 [cytosol] + 0.0010684 prot_Q99759 [extracellular] → ADP [cytosol] + phosphoprotein [cytosol]
   Genes: MAP3K3

336. (No266)
   pmet_HMR_9577 [cytosol] + 2.8058e-05 prot_Q13873 [extracellular] → ADP [cytosol] + phosphoprotein [cytosol]
   Genes: BMPR2

337. (No267)
   pmet_HMR_9577 [cytosol] + 1.7361 prot_P49842 [extracellular] → ADP [cytosol] + phosphoprotein [cytosol]
   Genes: WHR1

338. (No268)
   pmet_HMR_9577 [cytosol] + 2.1368e-06 prot_P67870 [extracellular] → ADP [cytosol] + phosphoprotein [cytosol]
   Genes: CSNK2B

339. (No269)
   pmet_HMR_9577 [cytosol] + 1.7361 prot_Q9Y2H1 [extracellular] → ADP [cytosol] + phosphoprotein [cytosol]
   Genes: STK38L

340. (No270)
   pmet_HMR_9577 [cytosol] + 2.8058e-05 prot_O15111 [extracellular] → ADP [cytosol] + phosphoprotein [cytosol]
   Genes: CHUK

341. (No271)
   pmet_HMR_9577 [cytosol] + 1.7361 prot_P49674 [extracellular] → ADP [cytosol] + phosphoprotein [cytosol]
   Genes: CSNK1E

342. (No272)
   pmet_HMR_9577 [cytosol] + 0.00099206 prot_P21127 [extracellular] → ADP [cytosol] + phosphoprotein [cytosol]
   Genes: CDK11B

343. (No273)
   pmet_HMR_9577 [cytosol] + 0.00099206 prot_Q00526 [extracellular] → ADP [cytosol] + phosphoprotein [cytosol]
   Genes: CDK3

344. (No274)
   pmet_HMR_9577 [cytosol] + 1.7361 prot_P78527 [extracellular] → ADP [cytosol] + phosphoprotein [cytosol]
   Genes: PRKDC

345. (No51)
   1.0767e-06 prot_Q8TE77 [extracellular] + pmet_HMR_9578 [cytosol] → [protein] [cytosol] + Pi [cytosol]
   Genes: SSH3

346. (No52)
   pmet_HMR_9578 [cytosol] + 1.634e-06 prot_O14595 [extracellular] → [protein] [cytosol] + Pi [cytosol]
   Genes: CTDSP2

347. (No53)
   pmet_HMR_9578 [cytosol] + 2.8607e-07 prot_P41236 [extracellular] → [protein] [cytosol] + Pi [cytosol]
   Genes: PPP1R2

348. (No54)
   1.0767e-06 prot_Q13202 [extracellular] + pmet_HMR_9578 [cytosol] → [protein] [cytosol] + Pi [cytosol]
   Genes: DUSP8

349. (No55)
   pmet_HMR_9578 [cytosol] + 1.634e-06 prot_P36873 [extracellular] → [protein] [cytosol] + Pi [cytosol]
   Genes: PPP1CC

350. (No56)
   1.0767e-06 prot_Q4G0W2 [extracellular] + pmet_HMR_9578 [cytosol] → [protein] [cytosol] + Pi [cytosol]
   Genes: DUSP28

351. (No57)
   pmet_HMR_9578 [cytosol] + 1.634e-06 prot_P62140 [extracellular] → [protein] [cytosol] + Pi [cytosol]
   Genes: PPP1CB

352. (No58)
   pmet_HMR_9578 [cytosol] + 2.8607e-07 prot_P63098 [extracellular] → [protein] [cytosol] + Pi [cytosol]
   Genes: PPP3R1

353. (No59)
   pmet_HMR_9578 [cytosol] + 2.8607e-07 prot_P63151 [extracellular] → [protein] [cytosol] + Pi [cytosol]
   Genes: PPP2R2A

354. (No60)
   pmet_HMR_9578 [cytosol] + 1.634e-06 prot_Q96HS1 [extracellular] → [protein] [cytosol] + Pi [cytosol]
   Genes: PGAM5